Pathway: Nitrogen metabolism - Lactobacillus amylovorus 30SC
KEGG pathway lai00910
Organism: Lactobacillus amylovorus 30SC (Prokaryotes > Bacteria > Bacilli > Lactobacillus)
The steps and any description are KEGG's general ones. This genome's genes are matched to them by orthology.
Class: Metabolism > Energy metabolism

## Reactions
* Carbamoyl phosphate => Carbamate. ATP + Carbamate <=> ADP + Carbamoyl phosphate (R01395, EC 2.7.2.2). Catalysed by carbamate kinase: LAC30SC_06895.
* Ammonia => L-Glutamine. ATP + L-Glutamate + Ammonia <=> ADP + Orthophosphate + L-Glutamine (R00253, EC 6.3.1.2). Catalysed by glutamine synthetase: LAC30SC_08150.
